Pathway: Purine metabolism - Coprococcus eutactus
KEGG pathway cev00230
Organism: Coprococcus eutactus (Prokaryotes > Bacteria > Clostridia > Coprococcus)
Genes are placed on KEGG's reference pathway by orthology. The organism may not use every step.
Class: Metabolism > Nucleotide metabolism

## De novo purine biosynthesis, PRPP + glutamine => IMP (module M00048, partly present)
1) 5-Phospho-alpha-D-ribose 1-diphosphate + L-Glutamine => 5-Phosphoribosylamine. 5-Phosphoribosylamine + Diphosphate + L-Glutamate <=> L-Glutamine + 5-Phospho-alpha-D-ribose 1-diphosphate + H2O (R01072, EC 2.4.2.14). Catalysed by amidophosphoribosyltransferase: purF (LK421_03120), LK421_10270.
2) 5-Phosphoribosylamine => 5'-Phosphoribosylglycinamide. ATP + 5-Phosphoribosylamine + Glycine <=> ADP + Orthophosphate + 5'-Phosphoribosylglycinamide (R04144, EC 6.3.4.13). Catalysed by phosphoribosylamine---glycine ligase: purD (LK421_11700).
3) 5'-Phosphoribosylglycinamide => 5'-Phosphoribosyl-N-formylglycinamide. 10-Formyltetrahydrofolate + 5'-Phosphoribosylglycinamide <=> Tetrahydrofolate + 5'-Phosphoribosyl-N-formylglycinamide (R04325, EC 2.1.2.2). Catalysed by phosphoribosylglycinamide formyltransferase 1: purN (LK421_11695).
4) 5'-Phosphoribosyl-N-formylglycinamide => 2-(Formamido)-N1-(5'-phosphoribosyl)acetamidine. ATP + 5'-Phosphoribosyl-N-formylglycinamide + L-Glutamine + H2O <=> ADP + Orthophosphate + 2-(Formamido)-N1-(5'-phosphoribosyl)acetamidine + L-Glutamate (R04463, EC 6.3.5.3). Catalysed by phosphoribosylformylglycinamidine synthase: LK421_01840.
5) 2-(Formamido)-N1-(5'-phosphoribosyl)acetamidine => Aminoimidazole ribotide. ATP + 2-(Formamido)-N1-(5'-phosphoribosyl)acetamidine <=> ADP + Orthophosphate + Aminoimidazole ribotide (R04208, EC 6.3.3.1). Catalysed by phosphoribosylformylglycinamidine cyclo-ligase: purM (LK421_11690).
6) Aminoimidazole ribotide => 5-Carboxyamino-1-(5-phospho-D-ribosyl)imidazole. Reaction R07404. No gene is listed for this step.
7) 5-Carboxyamino-1-(5-phospho-D-ribosyl)imidazole <=> 1-(5-Phospho-D-ribosyl)-5-amino-4-imidazolecarboxylate (R07405, EC 5.4.99.18). Catalysed by 5-(carboxyamino)imidazole ribonucleotide mutase: purE (LK421_11645).
8) 1-(5-Phospho-D-ribosyl)-5-amino-4-imidazolecarboxylate <=> 1-(5'-Phosphoribosyl)-5-amino-4-(N-succinocarboxamide)-imidazole. ATP + 1-(5-Phospho-D-ribosyl)-5-amino-4-imidazolecarboxylate + L-Aspartate <=> ADP + Orthophosphate + 1-(5'-Phosphoribosyl)-5-amino-4-(N-succinocarboxamide)-imidazole (R04591, EC 6.3.2.6). Catalysed by phosphoribosylaminoimidazole-succinocarboxamide synthase: LK421_08530.
9) 1-(5'-Phosphoribosyl)-5-amino-4-(N-succinocarboxamide)-imidazole <=> 1-(5'-Phosphoribosyl)-5-amino-4-imidazolecarboxamide. 1-(5'-Phosphoribosyl)-5-amino-4-(N-succinocarboxamide)-imidazole <=> Fumarate + 1-(5'-Phosphoribosyl)-5-amino-4-imidazolecarboxamide (R04559, EC 4.3.2.2). Catalysed by adenylosuccinate lyase: purB (LK421_03115).
10) 1-(5'-Phosphoribosyl)-5-amino-4-imidazolecarboxamide => 1-(5'-Phosphoribosyl)-5-formamido-4-imidazolecarboxamide. 10-Formyltetrahydrofolate + 1-(5'-Phosphoribosyl)-5-amino-4-imidazolecarboxamide <=> Tetrahydrofolate + 1-(5'-Phosphoribosyl)-5-formamido-4-imidazolecarboxamide (R04560, EC 2.1.2.3). Catalysed by phosphoribosylaminoimidazolecarboxamide formyltransferase / IMP cyclohydrolase: LK421_00580.
11) 1-(5'-Phosphoribosyl)-5-formamido-4-imidazolecarboxamide <=> IMP. IMP + H2O <=> 1-(5'-Phosphoribosyl)-5-formamido-4-imidazolecarboxamide (R01127, EC 3.5.4.10). Catalysed by phosphoribosylaminoimidazolecarboxamide formyltransferase / IMP cyclohydrolase: LK421_00580; IMP cyclohydrolase: LK421_00585.

## Guanine ribonucleotide biosynthesis, IMP => GDP,GTP (module M00050, partly present)
1) IMP => Xanthosine 5'-phosphate. IMP + NAD+ + H2O <=> Xanthosine 5'-phosphate + NADH + H+ (R01130, EC 1.1.1.205). Catalysed by IMP dehydrogenase: guaB (LK421_11110).
2) Xanthosine 5'-phosphate => GMP. ATP + Xanthosine 5'-phosphate + Ammonia <=> AMP + Diphosphate + GMP (R01230, EC 6.3.5.2). Catalysed by GMP synthase (glutamine-hydrolysing): guaA (LK421_03870). Alternatively: ATP + Xanthosine 5'-phosphate + L-Glutamine + H2O <=> AMP + Diphosphate + GMP + L-Glutamate (R01231, EC 6.3.5.2). Catalysed by GMP synthase (glutamine-hydrolysing): guaA.
3) GMP <=> GDP. ATP + GMP <=> ADP + GDP (R00332, EC 2.7.4.8). Catalysed by guanylate kinase: gmk (LK421_01230).
4) GDP <=> GTP. Reaction R00330. No gene is listed for this step.

## Adenine ribonucleotide biosynthesis, IMP => ADP,ATP (module M00049, partly present)
1) IMP => N6-(1,2-Dicarboxyethyl)-AMP. GTP + IMP + L-Aspartate <=> GDP + Orthophosphate + N6-(1,2-Dicarboxyethyl)-AMP (R01135, EC 6.3.4.4). Catalysed by adenylosuccinate synthase: LK421_03040.
2) N6-(1,2-Dicarboxyethyl)-AMP => AMP. N6-(1,2-Dicarboxyethyl)-AMP <=> Fumarate + AMP (R01083, EC 4.3.2.2). Catalysed by adenylosuccinate lyase: purB.
3) AMP <=> ADP. ATP + AMP <=> 2 ADP (R00127, EC 2.7.4.3). Catalysed by adenylate kinase: LK421_10135.
4) ADP <=> ATP. Reaction R00331. No gene is listed for this step.

## Further reactions
- Adenosine => Inosine. Adenosine + H2O <=> Inosine + Ammonia (R01560, EC 3.5.4.4). Catalysed by purine-nucleoside/S-methyl-5'-thioadenosine phosphorylase / adenosine deaminase: pgeF (LK421_13650).
- Inosine <=> Hypoxanthine. Inosine + Orthophosphate <=> Hypoxanthine + alpha-D-Ribose 1-phosphate (R01863, EC 2.4.2.1). Catalysed by purine-nucleoside phosphorylase: LK421_00135; purine-nucleoside/S-methyl-5'-thioadenosine phosphorylase / adenosine deaminase: pgeF.
- Guanosine <=> Guanine. Guanosine + Orthophosphate <=> Guanine + alpha-D-Ribose 1-phosphate (R02147, EC 2.4.2.1). Catalysed by purine-nucleoside phosphorylase: LK421_00135; purine-nucleoside/S-methyl-5'-thioadenosine phosphorylase / adenosine deaminase: pgeF.
- D-Ribose 5-phosphate => 5-Phospho-alpha-D-ribose 1-diphosphate. ATP + D-Ribose 5-phosphate <=> AMP + 5-Phospho-alpha-D-ribose 1-diphosphate (R01049, EC 2.7.6.1). Catalysed by ribose-phosphate pyrophosphokinase: LK421_06025.
- 1-(5'-Phosphoribosyl)-5-amino-4-imidazolecarboxamide <=> 5-Amino-4-imidazolecarboxyamide. 1-(5'-Phosphoribosyl)-5-amino-4-imidazolecarboxamide + Diphosphate <=> 5-Amino-4-imidazolecarboxyamide + 5-Phospho-alpha-D-ribose 1-diphosphate (R04378, EC 2.4.2.7). Catalysed by adenine phosphoribosyltransferase: LK421_07435.
- Hypoxanthine => IMP. IMP + Diphosphate <=> Hypoxanthine + 5-Phospho-alpha-D-ribose 1-diphosphate (R01132, EC 2.4.2.8). Catalysed by hypoxanthine phosphoribosyltransferase: hpt (LK421_05715).
- Adenine <=> Deoxyadenosine. Deoxyadenosine + Orthophosphate <=> Adenine + 2-Deoxy-D-ribose 1-phosphate (R02557, EC 2.4.2.1). Catalysed by purine-nucleoside phosphorylase: LK421_00135.
- dAMP <=> dADP. ATP + dAMP <=> ADP + dADP (R01547, EC 2.7.4.3). Catalysed by adenylate kinase: LK421_10135.
- dAMP <=> Deoxyadenosine. dAMP + H2O <=> Deoxyadenosine + Orthophosphate (R02088, EC 3.1.3.89). Catalysed by 5'-deoxynucleotidase: yfbR (LK421_03265).
- Deoxyinosine <=> Hypoxanthine. Deoxyinosine + Orthophosphate <=> Hypoxanthine + 2-Deoxy-D-ribose 1-phosphate (R02748, EC 2.4.2.1). Catalysed by purine-nucleoside phosphorylase: LK421_00135.
- AMP <=> Adenine. AMP + Diphosphate <=> Adenine + 5-Phospho-alpha-D-ribose 1-diphosphate (R00190, EC 2.4.2.7). Catalysed by adenine phosphoribosyltransferase: LK421_07435.
- Adenosine <=> Adenine. Adenosine + Orthophosphate <=> Adenine + alpha-D-Ribose 1-phosphate (R01561, EC 2.4.2.1). Catalysed by purine-nucleoside phosphorylase: LK421_00135; purine-nucleoside/S-methyl-5'-thioadenosine phosphorylase / adenosine deaminase: pgeF.
- Xanthine => Xanthosine 5'-phosphate. Xanthosine 5'-phosphate + Diphosphate <=> Xanthine + 5-Phospho-alpha-D-ribose 1-diphosphate (R02142, EC 2.4.2.22, 2.4.2.8). Catalysed by hypoxanthine phosphoribosyltransferase: hpt; xanthine phosphoribosyltransferase: LK421_09480.
- Xanthosine <=> Xanthine. Xanthosine + Orthophosphate <=> Xanthine + alpha-D-Ribose 1-phosphate (R02297, EC 2.4.2.1). Catalysed by purine-nucleoside phosphorylase: LK421_00135.
- P1,P4-Bis(5'-adenosyl)tetraphosphate => ADP. P1,P4-Bis(5'-adenosyl)tetraphosphate + H2O <=> 2 ADP (R00125, EC 3.6.1.41). Catalysed by bis(5'-nucleosyl)-tetraphosphatase (symmetrical): yqeK (LK421_00295).
- ATP => dATP. ATP + Formate <=> dATP + CO2 + H2O (R11634, EC 1.1.98.6). Catalysed by ribonucleoside-triphosphate reductase (formate): nrdD (LK421_08525), nrdD (LK421_09080).
- Guanine => GMP. GMP + Diphosphate <=> Guanine + 5-Phospho-alpha-D-ribose 1-diphosphate (R01229, EC 2.4.2.22, 2.4.2.8). Catalysed by hypoxanthine phosphoribosyltransferase: hpt; xanthine phosphoribosyltransferase: LK421_09480.
- dGTP => dGMP. dGTP + H2O <=> dGMP + Diphosphate (R01855, EC 3.6.1.-). Catalysed by XTP/dITP diphosphohydrolase: LK421_07895.
- dGMP <=> Deoxyguanosine. dGMP + H2O <=> Deoxyguanosine + Orthophosphate (R01968, EC 3.1.3.89). Catalysed by 5'-deoxynucleotidase: yfbR.
- dGMP <=> dGDP. ATP + dGMP <=> ADP + dGDP (R02090, EC 2.7.4.8). Catalysed by guanylate kinase: gmk.
- N6-Succino-2-amino-2'-deoxyadenylate => dZMP. N6-Succino-2-amino-2'-deoxyadenylate <=> dZMP + Fumarate (R12851, EC 4.3.2.2). Catalysed by adenylosuccinate lyase: purB.
- dZMP => dZDP. dZMP + ATP <=> dZDP + ADP (R12852, EC 2.7.4.8). Catalysed by guanylate kinase: gmk.
- Deoxyguanosine <=> Guanine. Deoxyguanosine + Orthophosphate <=> Guanine + 2-Deoxy-D-ribose 1-phosphate (R01969, EC 2.4.2.1). Catalysed by purine-nucleoside phosphorylase: LK421_00135.
- dGTP => Deoxyguanosine. dGTP + H2O <=> Deoxyguanosine + Triphosphate (R01856, EC 3.1.5.1). Catalysed by dGTPase: LK421_10930, LK421_12955.
- GTP => Guanosine 3'-diphosphate 5'-triphosphate. ATP + GTP <=> AMP + Guanosine 3'-diphosphate 5'-triphosphate (R00429, EC 2.7.6.5). Catalysed by GTP diphosphokinase / guanosine-3',5'-bis(diphosphate) 3'-diphosphatase: LK421_07440; GTP pyrophosphokinase: LK421_00570, LK421_03620.
- Guanosine 3'-diphosphate 5'-triphosphate <=> Guanosine 3',5'-bis(diphosphate). Guanosine 3'-diphosphate 5'-triphosphate + H2O <=> Guanosine 3',5'-bis(diphosphate) + Orthophosphate (R03409, EC 3.6.1.11, 3.6.1.40). Catalysed by exopolyphosphatase / guanosine-5'-triphosphate,3'-diphosphate pyrophosphatase: LK421_11485.
- Guanosine 3',5'-bis(diphosphate) <=> GDP. Guanosine 3',5'-bis(diphosphate) + H2O <=> GDP + Diphosphate (R00336, EC 3.1.7.2). Catalysed by GTP diphosphokinase / guanosine-3',5'-bis(diphosphate) 3'-diphosphatase: LK421_07440.
- GTP => dGTP. GTP + Formate <=> dGTP + CO2 + H2O (R11633, EC 1.1.98.6). Catalysed by ribonucleoside-triphosphate reductase (formate): nrdD.
- ITP => IMP. ITP + H2O <=> IMP + Diphosphate (R00720, EC 3.6.1.66). Catalysed by XTP/dITP diphosphohydrolase: LK421_07895.
- ADP-ribose => D-Ribose 5-phosphate. ADP-ribose + H2O <=> AMP + D-Ribose 5-phosphate (R01054, EC 3.6.1.13, 3.6.1.-). Catalysed by ADP-ribose diphosphatase: LK421_00800, LK421_05130, LK421_10365.
- alpha-D-Ribose 1-phosphate <=> D-Ribose 5-phosphate (R01057, EC 5.4.2.2). Catalysed by phosphoglucomutase: LK421_05115, LK421_05120, LK421_05125, LK421_06675.
- XTP => Xanthosine 5'-phosphate. XTP + H2O <=> Xanthosine 5'-phosphate + Diphosphate (R02720, EC 3.6.1.66). Catalysed by XTP/dITP diphosphohydrolase: LK421_07895.
- dITP => 2'-Deoxyinosine 5'-phosphate. dITP + H2O <=> 2'-Deoxyinosine 5'-phosphate + Diphosphate (R03531, EC 3.6.1.66). Catalysed by XTP/dITP diphosphohydrolase: LK421_07895.
- Sulfate => Adenylyl sulfate. ATP + Sulfate <=> Diphosphate + Adenylyl sulfate (R00529, EC 2.7.7.4). Catalysed by sulfate adenylyltransferase subunit 1: LK421_04950; sulfate adenylyltransferase subunit 2: cysD (LK421_04955).

## Modules complete in this genome
- PRPP biosynthesis, ribose-5P => PRPP (M00005)
